Pathway: Citrate cycle (TCA cycle) - Nakaseomyces glabratus
KEGG pathway cgr00020
Organism: Nakaseomyces glabratus (Eukaryotes > Fungi > Ascomycetes > Saccharomycetes)
Genes are placed on KEGG's reference pathway by orthology. The organism may not use every step.
Class: Metabolism > Carbohydrate metabolism

The citrate cycle (TCA cycle, Krebs cycle) is an important aerobic pathway for the final steps of the oxidation of carbohydrates and fatty acids. The cycle starts with acetyl-CoA, the activated form of acetate, derived from glycolysis and pyruvate oxidation for carbohydrates and from beta oxidation of fatty acids. The two-carbon acetyl group in acetyl-CoA is transferred to the four-carbon compound of oxaloacetate to form the six-carbon compound of citrate. In a series of reactions two carbons in citrate are oxidized to CO2 and the reaction pathway supplies NADH for use in the oxidative phosphorylation and other metabolic processes. The pathway also supplies important precursor metabolites including 2-oxoglutarate. At the end of the cycle the remaining four-carbon part is transformed back to oxaloacetate. According to the genome sequence data, many organisms seem to lack genes for the full cycle, but contain genes for specific segments.

## Citrate cycle (TCA cycle, Krebs cycle) (module M00009, complete in this genome)
1. Acetyl-CoA + Oxaloacetate <=> Citrate. Citrate + CoA <=> Acetyl-CoA + H2O + Oxaloacetate (R00351, EC 2.3.3.1). Catalysed by citrate synthase: GVI51_B03575 (2886513), GVI51_H03795 (2888584), GVI51_L09031 (2891102).
2. Citrate <=> Isocitrate. Citrate <=> cis-Aconitate + H2O (R01325, EC 4.2.1.3). Catalysed by aconitate hydratase: ACO1 (2887143). Then: Isocitrate <=> cis-Aconitate + H2O (R01900, EC 4.2.1.3). Catalysed by aconitate hydratase: ACO1. Alternatively: Citrate <=> Isocitrate (R01324, EC 4.2.1.3). Catalysed by aconitate hydratase: ACO1.
3. Isocitrate => 2-Oxoglutarate. Isocitrate + NADP+ <=> Oxalosuccinate + NADPH + H+ (R01899, EC 1.1.1.42). Catalysed by isocitrate dehydrogenase: GVI51_B04829 (2886496), IDP1 (2887212), GVI51_H03443 (2888820). Then: Oxalosuccinate <=> 2-Oxoglutarate + CO2 (R00268, EC 1.1.1.42). Catalysed by isocitrate dehydrogenase: GVI51_B04829, IDP1, GVI51_H03443. Alternatively: Isocitrate + NADP+ <=> 2-Oxoglutarate + CO2 + NADPH + H+ (R00267, EC 1.1.1.42). Catalysed by isocitrate dehydrogenase: GVI51_B04829, IDP1, GVI51_H03443. Alternatively: Isocitrate + NAD+ <=> 2-Oxoglutarate + CO2 + NADH + H+ (R00709, EC 1.1.1.41). Catalysed by isocitrate dehydrogenase (NAD+): IDH1 (2887990), IDH2 (2889192).
4. 2-Oxoglutarate + Enzyme N6-(lipoyl)lysine => [Dihydrolipoyllysine-residue succinyltransferase] S-succinyldihydrolipoyllysine. 2-Oxoglutarate + Thiamin diphosphate <=> 3-Carboxy-1-hydroxypropyl-ThPP + CO2 (R00621, EC 1.2.4.2). Catalysed by 2-oxoglutarate dehydrogenase E1 component: GVI51_G08547 (2888195). Then: 3-Carboxy-1-hydroxypropyl-ThPP + Enzyme N6-(lipoyl)lysine <=> [Dihydrolipoyllysine-residue succinyltransferase] S-succinyldihydrolipoyllysine + Thiamin diphosphate (R03316, EC 1.2.4.2). Catalysed by 2-oxoglutarate dehydrogenase E1 component: GVI51_G08547. Alternatively: 2-Oxoglutarate + Enzyme N6-(lipoyl)lysine <=> [Dihydrolipoyllysine-residue succinyltransferase] S-succinyldihydrolipoyllysine + CO2 (R01700, EC 1.2.4.2). Catalysed by 2-oxoglutarate dehydrogenase E1 component: GVI51_G08547.
5. [Dihydrolipoyllysine-residue succinyltransferase] S-succinyldihydrolipoyllysine <=> Succinyl-CoA + Enzyme N6-(dihydrolipoyl)lysine. Succinyl-CoA + Enzyme N6-(dihydrolipoyl)lysine <=> CoA + [Dihydrolipoyllysine-residue succinyltransferase] S-succinyldihydrolipoyllysine (R02570, EC 2.3.1.61). Catalysed by 2-oxoglutarate dehydrogenase E2 component (dihydrolipoamide succinyltransferase): GVI51_E01067 (2887559).
6. Enzyme N6-(dihydrolipoyl)lysine <=> Enzyme N6-(lipoyl)lysine. Enzyme N6-(dihydrolipoyl)lysine + NAD+ <=> Enzyme N6-(lipoyl)lysine + NADH + H+ (R07618, EC 1.8.1.4). Catalysed by dihydrolipoyl dehydrogenase: IRC15 (2887935).
7. Succinyl-CoA <=> Succinate. GTP + Succinate + CoA <=> GDP + Orthophosphate + Succinyl-CoA (R00432, EC 6.2.1.4). Catalysed by succinyl-CoA synthetase alpha subunit: GVI51_I06963 (2889188); succinyl-CoA synthetase beta subunit: LSC2 (2887790). Alternatively: ITP + Succinate + CoA <=> IDP + Orthophosphate + Succinyl-CoA (R00727, EC 6.2.1.4). Catalysed by succinyl-CoA synthetase alpha subunit: GVI51_I06963; succinyl-CoA synthetase beta subunit: LSC2.
8. Succinate <=> Fumarate. Quinone + Succinate <=> Hydroquinone + Fumarate (R02164, EC 1.3.5.1). Catalysed by succinate dehydrogenase (ubiquinone) flavoprotein subunit: GVI51_J00737 (2889870); succinate dehydrogenase (ubiquinone) iron-sulfur subunit: GVI51_C03003 (2886893), GVI51_E03575 (2887279); succinate dehydrogenase (ubiquinone) cytochrome b560 subunit: GVI51_D01859 (2887163); succinate dehydrogenase (ubiquinone) membrane anchor subunit: GVI51_F05489 (2887919).
9. Fumarate <=> (S)-Malate. (S)-Malate <=> Fumarate + H2O (R01082, EC 4.2.1.2). Catalysed by fumarate hydratase, class II: GVI51_A00869 (2886317).
10. (S)-Malate <=> Oxaloacetate. (S)-Malate + NAD+ <=> Oxaloacetate + NADH + H+ (R00342, EC 1.1.1.37). Catalysed by malate dehydrogenase: GVI51_E01485 (2887365), MDH1 (2890781), GVI51_L06677 (2890817).

## Pyruvate oxidation, pyruvate => acetyl-CoA (module M00307, complete in this genome)
1. Pyruvate + Thiamin diphosphate => 2-(alpha-Hydroxyethyl)thiamine diphosphate. Pyruvate + Thiamin diphosphate <=> 2-(alpha-Hydroxyethyl)thiamine diphosphate + CO2 (R00014, EC 1.2.4.1). Catalysed by pyruvate dehydrogenase E1 component subunit alpha: GVI51_L12023 (2890683); pyruvate dehydrogenase E1 component subunit beta: GVI51_K06677 (2890408).
2. 2-(alpha-Hydroxyethyl)thiamine diphosphate + Enzyme N6-(lipoyl)lysine <=> [Dihydrolipoyllysine-residue acetyltransferase] S-acetyldihydrolipoyllysine + Thiamin diphosphate (R03270, EC 1.2.4.1). Catalysed by pyruvate dehydrogenase E1 component subunit alpha: GVI51_L12023; pyruvate dehydrogenase E1 component subunit beta: GVI51_K06677.
3. [Dihydrolipoyllysine-residue acetyltransferase] S-acetyldihydrolipoyllysine <=> Acetyl-CoA + Enzyme N6-(dihydrolipoyl)lysine. Acetyl-CoA + Enzyme N6-(dihydrolipoyl)lysine <=> CoA + [Dihydrolipoyllysine-residue acetyltransferase] S-acetyldihydrolipoyllysine (R02569, EC 2.3.1.12). Catalysed by pyruvate dehydrogenase E2 component (dihydrolipoyllysine-residue acetyltransferase): GVI51_J10021 (2889413).
- Alternative to steps 1-3: Pyruvate => Acetyl-CoA. Pyruvate + CoA + NAD+ <=> Acetyl-CoA + CO2 + NADH + H+ (R00209, EC 1.2.1.104). Catalysed by pyruvate dehydrogenase E1 component subunit alpha: GVI51_L12023; pyruvate dehydrogenase E1 component subunit beta: GVI51_K06677; dihydrolipoyl dehydrogenase: IRC15; pyruvate dehydrogenase E2 component (dihydrolipoyllysine-residue acetyltransferase): GVI51_J10021.
4. Enzyme N6-(dihydrolipoyl)lysine <=> Enzyme N6-(lipoyl)lysine. Reaction R07618 (IRC15), as in step 6 of module M00009.

## Further reactions
- Oxaloacetate => Phosphoenolpyruvate. ATP + Oxaloacetate <=> ADP + Phosphoenolpyruvate + CO2 (R00341, EC 4.1.1.49). Catalysed by phosphoenolpyruvate carboxykinase (ATP): GVI51_H06501 (2888554).
- Pyruvate => Oxaloacetate. ATP + Pyruvate + HCO3- <=> ADP + Orthophosphate + Oxaloacetate (R00344, EC 6.4.1.1). Catalysed by pyruvate carboxylase: PYC1 (2887723), GVI51_K06633 (2890406).

## Modules complete in this genome
- Citrate cycle, first carbon oxidation, oxaloacetate => 2-oxoglutarate (M00010)
- Citrate cycle, second carbon oxidation, 2-oxoglutarate => oxaloacetate (M00011)
- Gluconeogenesis, oxaloacetate => fructose-6P (M00003)
- Citrate cycle (TCA cycle, Krebs cycle) (M00009)
- Pyruvate oxidation, pyruvate => acetyl-CoA (M00307)
